S-adenosyl-L-methionine biosynthesis in Undibacter mobilis

Class: Amino-acid biosynthesis. Proteins placed by automatic annotation (unreviewed entries).

Other members. Genes: DXH78_04710 (A0A371BDM7)
